MapMan bin: RNA homeostasis > mRNA silencing > miRNA pathway > miRNA biogenesis > DCL1-HYL1 miRNA biogenesis complex > component *(TOUGH)
Species: Solanum tuberosum
Database: MapMan bin assignment (Mercator4 v7, UniTato)
Identifier: 16.5.1.1.1.4
Parent bin: RNA homeostasis > mRNA silencing > miRNA pathway > miRNA biogenesis > DCL1-HYL1 miRNA biogenesis complex

Genes assigned to this bin (1):
- Soltu.DM.03G028430
